CTP biosynthesis via de novo pathway in Caldicellulosiruptor owensensis OL

Class: Pyrimidine metabolism. Proteins placed by automatic annotation (unreviewed entries).

Sub-pathway: UDP from UMP (UMPK route)
Step 1 of 1: UMP kinase (EC 2.7.4.22). Genes: pyrH (Calow_1559, E4Q3M5)
  UMP + ATP = UDP + ADP [RHEA:24400]

Sub-pathway: CTP from UDP
Step 2 of 2: CTP synthase (glutamine hydrolyzing) (EC 6.3.4.2). Genes: pyrG (Calow_0035, E4Q1V6)
  UTP + L-glutamine + ATP + H2O = CTP + L-glutamate + ADP + phosphate + 2 H(+) [RHEA:26426]
  L-glutamine + H2O = L-glutamate + NH4(+) [RHEA:15889]
  UTP + NH4(+) + ATP = CTP + ADP + phosphate + 2 H(+) [RHEA:16597]
